AGORA2 Lactobacillus ruminis ERR2221165: Lysine metabolism
Organism: Lactobacillus ruminis ERR2221165
7 reactions and 3 genes.
Reactions are grouped by the subsystem they have in other AGORA2 strains.

1. N-acetyl-L,L-diaminopimelate deacetylase, EC 3.5.1.47
   H2O + N6-Acetyl-LL-2,6-diaminoheptanedioate <=> LL-2,6-Diaminoheptanedioate + Acetate  (cytoplasm)
   Genes: ERR2221165.contigs.RAST.CDS.1344

2. diaminopimelate epimerase, EC 5.1.1.7
   LL-2,6-Diaminoheptanedioate <=> meso-2,6-Diaminoheptanedioate  (cytoplasm)
   Genes: ERR2221165.contigs.RAST.CDS.1908

3. diaminopimelate decarboxylase, EC 4.1.1.20
   meso-2,6-Diaminoheptanedioate + H+ => CO2 + L-lysine  (cytoplasm)
   Genes: ERR2221165.contigs.RAST.CDS.1468

4. dihydrodipicolinate synthase, EC 4.3.3.7
   L-Aspartate 4-semialdehyde + Pyruvate => 2,3-Dihydrodipicolinate + 2 H2O + H+  (cytoplasm)

5. Dihydrodipicolinate reductase (NADPH), reversible, EC 1.3.1.26
   2,3-Dihydrodipicolinate + H+ + NADPH <=> NADP+ + 2,3,4,5-Tetrahydrodipicolinate  (cytoplasm)

6. 2,3,4,5-Tetrahydrodipicolinate conversion to L-2-Amino-6-oxopimelate (spontaneous)
   H2O + H+ + 2,3,4,5-Tetrahydrodipicolinate => L-2-Amino-6-oxopimelate  (cytoplasm)

7. L-2-Amino-6-oxopimelate conversion to 2,3,4,5-Tetrahydrodipicolinate (spontaneous)
   L-2-Amino-6-oxopimelate => H2O + H+ + 2,3,4,5-Tetrahydrodipicolinate  (cytoplasm)